AGORA2 Anaerococcus jeddahensis DSM 100537: Purine catabolism
Organism: Anaerococcus jeddahensis DSM 100537
9 reactions and 8 genes.

1. 5-Nucleotidase (IMP) (NTD11), EC 3.1.3.5, 3.1.3.99
   H2O + IMP => Inosine + phosphate  (cytosol)
   Genes: BN2087_RS08730

2. Purine-Nucleoside Phosphorylase (Inosine) (PUNP5), EC 2.4.2.1, 2.4.2.15
   Inosine + phosphate <=> Hypoxanthine + alpha-D-Ribose 1-phosphate  (cytosol)
   Genes: BN2087_RS06330

3. Purine-Nucleoside Phosphorylase (Deoxyinosine) (PUNP6), EC 2.4.2.1, 2.4.2.4
   Deoxyinosine + phosphate <=> 2-Deoxy-D-ribose 1-phosphate + Hypoxanthine  (cytosol)
   Genes: BN2087_RS06330

4. Purine-Nucleoside Phosphorylase (Deoxyadenosine) (PUNP2), EC 2.4.2.1
   2-deoxyadenosine + phosphate <=> 2-Deoxy-D-ribose 1-phosphate + Adenine  (cytosol)
   Genes: BN2087_RS06330

5. Purine-Nucleoside Phosphorylase (Deoxyguanosine) (PUNP4), EC 2.4.2.1, 2.4.2.4
   Deoxyguanosine + phosphate <=> 2-Deoxy-D-ribose 1-phosphate + Guanine  (cytosol)
   Genes: BN2087_RS06330

6. Guanine Deaminase (GUAD), EC 3.5.4.3
   Guanine + H2O + H+ => Ammonium + Xanthine  (cytosol)
   Genes: BN2087_RS01535

7. xanthine phosphoribosyltransferase (XPPT), EC 2.4.2.22, 2.4.2.8
   5-Phospho-alpha-D-ribose 1-diphosphate + Xanthine => Diphosphate + Xanthosine 5-phosphate  (cytosol)
   Genes: BN2087_RS03525

8. Xanthine:NAD+ Oxidoreductase (r0502), EC 1.17.1.4
   H2O + NAD+ + Xanthine => H+ + NADH + Urate  (cytosol)
   Genes: (BN2087_RS01615 or BN2087_RS01595) and BN2087_RS01610 and (BN2087_RS01595 or BN2087_RS01605)

9. Purine-Nucleoside Phosphorylase (Guanosine) (PUNP3), EC 2.4.2.1, 2.4.2.15
   Guanosine + phosphate <=> Guanine + alpha-D-Ribose 1-phosphate  (cytosol)
   Genes: BN2087_RS06330

Genes: BN2087_RS01535, BN2087_RS08730, BN2087_RS06330, BN2087_RS03525, BN2087_RS01615, BN2087_RS01595, BN2087_RS01610, BN2087_RS01605